One subsystem of 16bestgem Undaria pinnatifida, a genome-scale metabolic model of Undaria pinnatifida: 4 reactions and 18 genes.

reaction | equation | compartment | EC | gene rule | PMID
RXN-16094 | malonyl-CoA + linoleoyl-CoA + H+ → (11Z,14Z)-3-oxoicosadienoyl-CoA + CO2 + CoA | cytosol | - | (UNPIN0036CG0060) or (UNPIN0726CG0070) or (UNPIN0294CG0160) or (UNPIN0427CG0090) or (UNPIN0162CG0120) or (UNPIN0469CG0130) or (UNPIN0239CG0110 and UNPIN0239CG0100) or (UNPIN0239CG0100) | -
RXN-16095 | (11Z,14Z)-3-oxoicosadienoyl-CoA + NADPH + H+ → (3R,11Z,14Z)-3-hydroxyicosadienoyl-CoA + NADP+ | cytosol | - | (UNPIN0238CG0120 and UNPIN0238CG0130) or (UNPIN0223CG0030) or (UNPIN0223CG0020) or (UNPIN0253CG0310) | -
RXN-16096 | (3R,11Z,14Z)-3-hydroxyicosadienoyl-CoA → (2E,11Z,14Z)-icosatrienoyl-CoA + H2O | cytosol | - | (UNPIN2912CG0030) or (UNPIN0567CG0010) or (UNPIN0827CG0010) | -
RXN-16097 | (2E,11Z,14Z)-icosatrienoyl-CoA + NADPH + H+ → (11Z,14Z)-icosadienoyl-CoA + NADP+ | cytosol | - | (UNPIN0419CG0050) or (UNPIN0131CG0130) | -

Subsystem: arachidonate biosynthesis IV (8-detaturase, lower eukaryotes)